Biosynthesis of maresins

Organism: Sus scrofa
Source: Reactome R-SSC-9018682; GO: long-chain fatty acid biosynthetic process (GO:0042759)

Inferred computationally, by protein orthology, from the curated human pathway; names of forms and residue numbers follow that pathway's proteins.

References, PMID: 25200603, 28630109, 20708099, 25139562, 21839062, 26545300

Parent pathway: Biosynthesis of DHA-derived SPMs
Contains the pathways:
- Biosynthesis of maresin-like SPMs

Steps (the source gives no order):

1. ALOX5 oxidises 14(S)-Hp-DHA to 7(S),14(S)-diHp-DHA
Equation: O2 + 14(S)-Hp-DHA -> 7(S),14(S)-diHp-DHA
Location: cytosol
Enzyme or catalyst: ALOX5(1-674), oxidoreductase activity, acting on single donors with incorporation of molecular oxygen (EC 1.13)
Where:
  14(S)-Hp-DHA = (4Z,8E,10Z,12E,14S,16Z,19Z)-14-hydroperoxydocosahexaenoate
  7(S),14(S)-diHp-DHA = (7S,14S)-bis(hydroperoxy)-(4Z,8E,10Z,12E,16Z,19Z)-docosahexaenoic acid
References, PMID: 19103881
Follows, from another pathway: ALOX12:Fe2+ oxidises DHA to 14(S)-Hp-DHA (in Biosynthesis of DHA-derived SPMs)

2. EPHX2 dimer hydrolyses 13(S),14(S)-epoxy-DHA to MaR2
Equation: 13(S),14(S)-epoxy-DHA + H2O -> MaR2
Location: cytosol
Enzyme or catalyst: EPHX2 dimer, epoxide hydrolase activity (EC 3.3.2.10)
Where:
  13(S),14(S)-epoxy-DHA = (13S,14S)-epoxy-(4Z,7Z,9E,11E,16Z,19Z)-docosahexaenoate
  MaR2 = (13R,14S)-dihydroxy-(4Z,7Z,9E,11E,16Z,19Z)-docosahexaenoate
  EPHX2 dimer = complex of 2 EPHX2, 2 Mg2+
References, PMID: 25036362

Members (sub-pathways included) (8): ALOX5, CYP1A2, CYP2D6, CYP2E1, CYP3A22, CYP3A227, CYP3A29, EPHX2